MapMan bin: Protein translocation > nucleus > nucleocytoplasmic transport > RanGDP-specific nuclear import factor (NTF2)
Species: Cardamine hirsuta
Database: MapMan bin assignment (PLAZA 5.0)
Identifier: 23.5.1.6
Parent bin: Protein translocation > nucleus > nucleocytoplasmic transport

Genes assigned to this bin (3):
- CARHR011850
- CARHR026880
- CARHR027400
